# Naphthalene degradation - Sphingomonas morindae
KEGG pathway smor00626
Organism: Sphingomonas morindae (Prokaryotes > Bacteria > Alphaproteobacteria > Sphingomonas)
The steps and any description are KEGG's general ones. This genome's genes are matched to them by orthology.
Only part of this genome's gene assignments is listed here.
Class: Metabolism > Xenobiotics biodegradation and metabolism

[Reactions]
1-Hydroxymethylnaphthalene => 1-Naphthaldehyde. 1-Hydroxymethylnaphthalene + NAD+ <=> 1-Naphthaldehyde + NADH + H+ (R06917, EC 1.1.1.1). Catalysed by S-(hydroxymethyl)glutathione dehydrogenase / alcohol dehydrogenase: LHA26_05825.
(2-Naphthyl)methanol => 2-Naphthaldehyde. (2-Naphthyl)methanol + NAD+ <=> 2-Naphthaldehyde + NADH + H+ (R06927, EC 1.1.1.1). Catalysed by S-(hydroxymethyl)glutathione dehydrogenase / alcohol dehydrogenase: LHA26_05825.
